Organism: Utricularia gibba
Source: PlantRegMap
Method: promoter motif matches that lie in conserved elements or pass the FunTFBS conservation filter

Targets with a functional binding site (FunTFBS) (23):
Scf00001.g125, Scf00002.g413, Scf00029.g3714, Scf00039.g4578, Scf00047.g5261, Scf00050.g5467, Scf00055.g5823, Scf00078.g7254, Scf00116.g9275, Scf00145.g10422, Scf00185.g11805, Scf00201.g12357, Scf00209.g12624, Scf00215.g12818, Scf00217.g12885, Scf00217.g12886, Scf00231.g13293, Scf00349.g15997, Scf00368.g16388, Scf00368.g16389, Scf00536.g19158, Scf00795.g21825, Scf00845.g22206

Targets with a motif in a conserved element (37):
Scf00187.g11898, Scf00242.g13596, Scf00420.g17370, Scf00212.g12748, Scf00824.g22037, Scf00132.g9971, Scf00057.g5969, Scf01134.g23868, Scf00058.g6040, Scf00378.g16600, Scf00036.g4295, Scf00124.g9652, Scf00036.g4323, Scf00057.g5978, Scf00372.g16474, Scf00035.g4281, Scf01061.g23519, Scf00340.g15821, Scf00019.g2704, Scf00378.g16599, Scf00107.g8793, Scf00349.g16002, Scf00623.g20170, Scf00425.g17443, Scf00001.g128,
Scf00111.g9026, Scf00200.g12325, Scf00001.g99, Scf00089.g7878, Scf00331.g15629, Scf00074.g6981, Scf00039.g4555, Scf00151.g10675, Scf00236.g13455, Scf00294.g14844, Scf00947.g22886, Scf00160.g11052

Regulon: Scf00153.g10772 targets
